Pyridoxal 5'-phosphate biosynthesis in Paenibacillus oryzisoli

Class: Cofactor biosynthesis. Proteins placed by automatic annotation (unreviewed entries).

Member: pyridoxal 5'-phosphate synthase (glutamine hydrolyzing) (EC 4.3.3.6). Genes: pdxS (A8708_34570, A0A198A0B8)
  aldehydo-D-ribose 5-phosphate + D-glyceraldehyde 3-phosphate + L-glutamine = pyridoxal 5'-phosphate + L-glutamate + phosphate + 3 H2O + H(+) [RHEA:31507]
Member: pyridoxal 5'-phosphate synthase (glutamine hydrolyzing) (EC 4.3.3.6); glutaminase (EC 3.5.1.2). Genes: pdxT (A8708_34565, A0A197ZZI3)
  aldehydo-D-ribose 5-phosphate + D-glyceraldehyde 3-phosphate + L-glutamine = pyridoxal 5'-phosphate + L-glutamate + phosphate + 3 H2O + H(+) [RHEA:31507]
  L-glutamine + H2O = L-glutamate + NH4(+) [RHEA:15889]
